# Protein translocation > chloroplast > inner envelope TIC translocation system > redox regulon complex > component Tic62

Organism: Triticum dicoccoides
Source: MapMan bin assignment (PLAZA 5.0)

Genes assigned to this bin (2):
- LOC119310880 (protein TIC 62, chloroplastic-like)
- TRIDC5AG040870

Identifier: 23.1.3.5.3
Parent bin: Protein translocation > chloroplast > inner envelope TIC translocation system > redox regulon complex
